L-arginine biosynthesis in Bacteroides xylanisolvens

Class: Amino-acid biosynthesis. Proteins placed by automatic annotation (unreviewed entries).

Sub-pathway: N(2)-acetyl-L-ornithine from L-glutamate
Step 2 of 4: acetylglutamate kinase (EC 2.7.2.8). Genes: argB (GA574_15820, A0A3E4N7D6)
  N-acetyl-L-glutamate + ATP = N-acetyl-L-glutamyl 5-phosphate + ADP [RHEA:14629]
Step 3 of 4: N-acetyl-gamma-glutamyl-phosphate reductase (EC 1.2.1.38). Genes: argC (GA574_10115, A0A1H4H365)
  N-acetyl-L-glutamate 5-semialdehyde + phosphate + NADP(+) = N-acetyl-L-glutamyl 5-phosphate + NADPH + H(+) [RHEA:21588]

Sub-pathway: carbamoyl phosphate from bicarbonate
Step 1 of 1: carbamoyl-phosphate synthase (glutamine-hydrolyzing) (EC 6.3.5.5). Genes: carA (GA574_09600, A0A7J5P3Q9)
  hydrogencarbonate + L-glutamine + 2 ATP + H2O = carbamoyl phosphate + L-glutamate + 2 ADP + phosphate + 2 H(+) [RHEA:18633]
  L-glutamine + H2O = L-glutamate + NH4(+) [RHEA:15889]

Sub-pathway: L-arginine from L-ornithine and carbamoyl phosphate
Step 3 of 3: argininosuccinate lyase (EC 4.3.2.1). Genes: argH (GA574_09995, A0A7J5P3E2)
  2-(N(omega)-L-arginino)succinate = fumarate + L-arginine [RHEA:24020]

Not placed at a step:
Member: N-succinylornithine carbamoyltransferase (EC 2.1.3.11). Genes: argF' (GA574_09915, A0A5N0M547)
  N(2)-succinyl-L-ornithine + carbamoyl phosphate = N(2)-succinyl-L-citrulline + phosphate + H(+) [RHEA:25884]
Other members. Genes: GA574_10120 (A0A174H541), argR (GA574_10130, A0A174H999)
